Organism: Phaseolus vulgaris
Source: PlantRegMap
Method: promoter scan with the factor's binding motif, no further support

Genes with the motif in their promoter (624):
Phvul.001G006300, Phvul.001G009700, Phvul.001G010300, Phvul.001G010600, Phvul.001G012900, Phvul.001G014400, Phvul.001G019100, Phvul.001G020500, Phvul.001G032300, Phvul.001G033300, Phvul.001G033600, Phvul.001G040900, Phvul.001G052000, Phvul.001G052200, Phvul.001G060700, Phvul.001G061400, Phvul.001G061600, Phvul.001G062400, Phvul.001G071100, Phvul.001G072200, Phvul.001G074300, Phvul.001G075800, Phvul.001G079900, Phvul.001G082700, Phvul.001G084000,
Phvul.001G085000, Phvul.001G085100, Phvul.001G087900, Phvul.001G090000, Phvul.001G090100, Phvul.001G091400, Phvul.001G100600, Phvul.001G102100, Phvul.001G115300, Phvul.001G118800, Phvul.001G119600, Phvul.001G122300, Phvul.001G123500, Phvul.001G134000, Phvul.001G148400, Phvul.001G150500, Phvul.001G155900, Phvul.001G156300, Phvul.001G158900, Phvul.001G160900, Phvul.001G166000, Phvul.001G166900, Phvul.001G170700, Phvul.001G185300, Phvul.001G193500,
Phvul.001G194700, Phvul.001G195600, Phvul.001G196300, Phvul.001G210200, Phvul.001G210900, Phvul.001G212900, Phvul.001G218700, Phvul.001G225900, Phvul.001G241600, Phvul.001G243100, Phvul.001G255800, Phvul.001G262300, Phvul.001G266700, Phvul.001G269200, Phvul.002G008900, Phvul.002G021900, Phvul.002G022400, Phvul.002G028800, Phvul.002G033000, Phvul.002G035100, Phvul.002G036600, Phvul.002G043300, Phvul.002G053600, Phvul.002G055400, Phvul.002G056700,
Phvul.002G058100, Phvul.002G076600, Phvul.002G080200, Phvul.002G082400, Phvul.002G082900, Phvul.002G088200, Phvul.002G092000, Phvul.002G094200, Phvul.002G102400, Phvul.002G108300, Phvul.002G110300, Phvul.002G116400, Phvul.002G117000, Phvul.002G121800, Phvul.002G124000, Phvul.002G127000, Phvul.002G133800, Phvul.002G146200, Phvul.002G149000, Phvul.002G150600, Phvul.002G154100, Phvul.002G158700, Phvul.002G162500, Phvul.002G166700, Phvul.002G169800,
Phvul.002G170800, Phvul.002G171100, Phvul.002G172700, Phvul.002G174800, Phvul.002G176000, Phvul.002G190900, Phvul.002G201500, Phvul.002G207600, Phvul.002G212300, Phvul.002G216600, Phvul.002G222100, Phvul.002G225700, Phvul.002G239600, Phvul.002G245400, Phvul.002G252600, Phvul.002G255000, Phvul.002G268100, Phvul.002G271200, Phvul.002G273600, Phvul.002G276200, Phvul.002G282500, Phvul.002G289300, Phvul.002G290800, Phvul.002G294500, Phvul.002G299500,
Phvul.002G301400, Phvul.002G304600, Phvul.002G315000, Phvul.002G316200, Phvul.002G318600, Phvul.002G320200, Phvul.002G320700, Phvul.002G320800, Phvul.003G004500, Phvul.003G012300, Phvul.003G021600, Phvul.003G022000, Phvul.003G035200, Phvul.003G035300, Phvul.003G039200, Phvul.003G048700, Phvul.003G051600, Phvul.003G056400, Phvul.003G056800, Phvul.003G060600, Phvul.003G065700, Phvul.003G075200, Phvul.003G077300, Phvul.003G078100, Phvul.003G090300,
Phvul.003G091200, Phvul.003G110800, Phvul.003G116200, Phvul.003G117600, Phvul.003G117800, Phvul.003G119600, Phvul.003G121900, Phvul.003G122700, Phvul.003G123000, Phvul.003G127600, Phvul.003G131500, Phvul.003G131600, Phvul.003G134800, Phvul.003G137500, Phvul.003G138300, Phvul.003G139500, Phvul.003G147600, Phvul.003G147700, Phvul.003G148300, Phvul.003G151000, Phvul.003G160900, Phvul.003G165900, Phvul.003G166700, Phvul.003G194400, Phvul.003G204000,
Phvul.003G204600, Phvul.003G210800, Phvul.003G212100, Phvul.003G212700, Phvul.003G213600, Phvul.003G216900, Phvul.003G223000, Phvul.003G226400, Phvul.003G231700, Phvul.003G234200, Phvul.003G240000, Phvul.003G248500, Phvul.003G251400, Phvul.003G257200, Phvul.003G257700, Phvul.003G258700, Phvul.003G260300, Phvul.003G264000, Phvul.003G280400, Phvul.003G282800, Phvul.003G283400, Phvul.003G284300, Phvul.003G289700, Phvul.003G292800, Phvul.003G295800,
Phvul.004G000100, Phvul.004G006200, Phvul.004G008600, Phvul.004G040000, Phvul.004G041100, Phvul.004G049500, Phvul.004G050700, Phvul.004G056400, Phvul.004G058500, Phvul.004G060200, Phvul.004G067700, Phvul.004G083100, Phvul.004G085700, Phvul.004G089000, Phvul.004G089500, Phvul.004G094100, Phvul.004G095600, Phvul.004G102600, Phvul.004G105400, Phvul.004G114600, Phvul.004G124400, Phvul.004G128400, Phvul.004G128900, Phvul.004G135100, Phvul.004G142200,
Phvul.004G147200, Phvul.004G158100, Phvul.004G158900, Phvul.004G160400, Phvul.004G162400, Phvul.004G162800, Phvul.004G163300, Phvul.004G178100, Phvul.005G006400, Phvul.005G013900, Phvul.005G025700, Phvul.005G025800, Phvul.005G031400, Phvul.005G032500, Phvul.005G038100, Phvul.005G046300, Phvul.005G049600, Phvul.005G052900, Phvul.005G053500, Phvul.005G058800, Phvul.005G059700, Phvul.005G069400, Phvul.005G078800, Phvul.005G082700, Phvul.005G084600,
Phvul.005G084700, Phvul.005G095400, Phvul.005G098900, Phvul.005G103200, Phvul.005G103600, Phvul.005G111500, Phvul.005G115900, Phvul.005G118000, Phvul.005G120800, Phvul.005G121200, Phvul.005G121800, Phvul.005G131900, Phvul.005G144700, Phvul.005G145100, Phvul.005G149500, Phvul.005G155900, Phvul.005G156400, Phvul.005G163200, Phvul.005G169700, Phvul.005G172300, Phvul.005G173400, Phvul.005G174300, Phvul.005G176300, Phvul.005G179600, Phvul.005G184100,
Phvul.005G185000, Phvul.006G003600, Phvul.006G005800, Phvul.006G009600, Phvul.006G009800, Phvul.006G013700, Phvul.006G016000, Phvul.006G019000, Phvul.006G021200, Phvul.006G022100, Phvul.006G025000, Phvul.006G031300, Phvul.006G039800, Phvul.006G043300, Phvul.006G045300, Phvul.006G052400, Phvul.006G052700, Phvul.006G057400, Phvul.006G057600, Phvul.006G060000, Phvul.006G065900, Phvul.006G093300, Phvul.006G098800, Phvul.006G102100, Phvul.006G105700,
Phvul.006G105900, Phvul.006G116200, Phvul.006G119400, Phvul.006G129700, Phvul.006G132400, Phvul.006G146700, Phvul.006G152100, Phvul.006G152800, Phvul.006G153200, Phvul.006G155400, Phvul.006G156300, Phvul.006G157800, Phvul.006G160000, Phvul.006G160900, Phvul.006G163700, Phvul.006G169700, Phvul.006G182200, Phvul.006G186200, Phvul.006G191500, Phvul.006G195900, Phvul.006G202000, Phvul.006G209200, Phvul.006G213000, Phvul.006G220500, Phvul.006G220600,
Phvul.006G220900, Phvul.006G221600, Phvul.006G221800, Phvul.006G221900, Phvul.007G001800, Phvul.007G003100, Phvul.007G005700, Phvul.007G005900, Phvul.007G008300, Phvul.007G008600, Phvul.007G008700, Phvul.007G012300, Phvul.007G014500, Phvul.007G023500, Phvul.007G024700, Phvul.007G026400, Phvul.007G026800, Phvul.007G039200, Phvul.007G057900, Phvul.007G072100, Phvul.007G074800, Phvul.007G078400, Phvul.007G090300, Phvul.007G093800, Phvul.007G103700,
Phvul.007G107400, Phvul.007G112200, Phvul.007G118400, Phvul.007G119200, Phvul.007G121600, Phvul.007G139400, Phvul.007G139500, Phvul.007G143700, Phvul.007G144500, Phvul.007G152600, Phvul.007G154200, Phvul.007G162400, Phvul.007G172500, Phvul.007G172900, Phvul.007G179700, Phvul.007G191400, Phvul.007G197300, Phvul.007G204900, Phvul.007G220000, Phvul.007G222800, Phvul.007G225400, Phvul.007G226200, Phvul.007G227400, Phvul.007G235800, Phvul.007G236800,
Phvul.007G245200, Phvul.007G252400, Phvul.007G260000, Phvul.007G260200, Phvul.007G260600, Phvul.007G262800, Phvul.007G269900, Phvul.007G270900, Phvul.007G281000, Phvul.008G001200, Phvul.008G002800, Phvul.008G003400, Phvul.008G004000, Phvul.008G007500, Phvul.008G008100, Phvul.008G008200, Phvul.008G008600, Phvul.008G008700, Phvul.008G012400, Phvul.008G013700, Phvul.008G015500, Phvul.008G025300, Phvul.008G029900, Phvul.008G032000, Phvul.008G032200,
Phvul.008G032300, Phvul.008G035200, Phvul.008G038900, Phvul.008G044800, Phvul.008G047000, Phvul.008G049800, Phvul.008G052800, Phvul.008G059500, Phvul.008G067600, Phvul.008G071300, Phvul.008G080500, Phvul.008G081800, Phvul.008G086900, Phvul.008G089600, Phvul.008G089700, Phvul.008G096700, Phvul.008G099300, Phvul.008G110700, Phvul.008G113400, Phvul.008G123200, Phvul.008G127300, Phvul.008G127900, Phvul.008G128600, Phvul.008G135200, Phvul.008G140900,
Phvul.008G143800, Phvul.008G148400, Phvul.008G156000, Phvul.008G161600, Phvul.008G162400, Phvul.008G163300, Phvul.008G164700, Phvul.008G167100, Phvul.008G167200, Phvul.008G176200, Phvul.008G179800, Phvul.008G180800, Phvul.008G191400, Phvul.008G192600, Phvul.008G198200, Phvul.008G208300, Phvul.008G212000, Phvul.008G218700, Phvul.008G222600, Phvul.008G226400, Phvul.008G226500, Phvul.008G240100, Phvul.008G247000, Phvul.008G247400, Phvul.008G248800,
Phvul.008G255600, Phvul.008G258200, Phvul.008G261400, Phvul.008G263500, Phvul.008G263900, Phvul.008G269100, Phvul.008G269500, Phvul.008G273200, Phvul.008G274600, Phvul.009G002400, Phvul.009G007100, Phvul.009G008600, Phvul.009G013500, Phvul.009G018000, Phvul.009G026600, Phvul.009G030200, Phvul.009G032900, Phvul.009G034500, Phvul.009G040400, Phvul.009G044400, Phvul.009G044600, Phvul.009G045000, Phvul.009G047200, Phvul.009G058300, Phvul.009G060400,
Phvul.009G061300, Phvul.009G067500, Phvul.009G079100, Phvul.009G080800, Phvul.009G081100, Phvul.009G081600, Phvul.009G088400, Phvul.009G088600, Phvul.009G090000, Phvul.009G097200, Phvul.009G098800, Phvul.009G100300, Phvul.009G105000, Phvul.009G105700, Phvul.009G106800, Phvul.009G116300, Phvul.009G119100, Phvul.009G119300, Phvul.009G122500, Phvul.009G122700, Phvul.009G126400, Phvul.009G132300, Phvul.009G132500, Phvul.009G134700, Phvul.009G142200,
Phvul.009G153900, Phvul.009G156600, Phvul.009G165300, Phvul.009G166600, Phvul.009G175500, Phvul.009G178300, Phvul.009G184600, Phvul.009G186600, Phvul.009G187600, Phvul.009G192600, Phvul.009G193700, Phvul.009G199400, Phvul.009G200800, Phvul.009G205700, Phvul.009G209100, Phvul.009G209700, Phvul.009G212800, Phvul.009G212900, Phvul.009G213300, Phvul.009G219600, Phvul.009G220400, Phvul.009G222100, Phvul.009G224200, Phvul.009G225500, Phvul.009G257900,
Phvul.010G004600, Phvul.010G016600, Phvul.010G017100, Phvul.010G019400, Phvul.010G035000, Phvul.010G045100, Phvul.010G045200, Phvul.010G045300, Phvul.010G053900, Phvul.010G054800, Phvul.010G055900, Phvul.010G057300, Phvul.010G059800, Phvul.010G060400, Phvul.010G061800, Phvul.010G062200, Phvul.010G064600, Phvul.010G067400, Phvul.010G071400, Phvul.010G075500, Phvul.010G075600, Phvul.010G076300, Phvul.010G080600, Phvul.010G080900, Phvul.010G081100,
Phvul.010G083800, Phvul.010G084000, Phvul.010G087200, Phvul.010G090700, Phvul.010G093500, Phvul.010G094800, Phvul.010G099400, Phvul.010G101700, Phvul.010G108500, Phvul.010G116000, Phvul.010G118900, Phvul.010G120300, Phvul.010G121300, Phvul.010G135400, Phvul.010G141900, Phvul.010G142500, Phvul.010G146600, Phvul.010G148000, Phvul.010G156200, Phvul.010G158700, Phvul.011G000100, Phvul.011G001900, Phvul.011G002000, Phvul.011G012400, Phvul.011G016500,
Phvul.011G017500, Phvul.011G021800, Phvul.011G046800, Phvul.011G052000, Phvul.011G058400, Phvul.011G060800, Phvul.011G071100, Phvul.011G072100, Phvul.011G075000, Phvul.011G075100, Phvul.011G076300, Phvul.011G077400, Phvul.011G095800, Phvul.011G108300, Phvul.011G110900, Phvul.011G117400, Phvul.011G120500, Phvul.011G120700, Phvul.011G121100, Phvul.011G121200, Phvul.011G121400, Phvul.011G121500, Phvul.011G122600, Phvul.011G129200, Phvul.011G133900,
Phvul.011G140600, Phvul.011G140700, Phvul.011G147000, Phvul.011G148300, Phvul.011G152600, Phvul.011G168400, Phvul.011G170400, Phvul.011G170500, Phvul.011G171000, Phvul.011G171300, Phvul.011G174500, Phvul.011G176100, Phvul.011G178500, Phvul.011G194200, Phvul.011G200400, Phvul.011G203500, Phvul.011G205700, Phvul.011G207300, Phvul.011G211900, Phvul.011G214700, Phvul.L001400, Phvul.L006200, Phvul.L008500, Phvul.L010100

Regulon: Phvul.009G029600 targets
